Folate biosynthesis in Bacterioplanoides SCSIO 12839

Genome GCF_024397975.1 (Gammaproteobacteria); 8 of 9 orthologous groups present.

- FolE, GTP cyclohydrolase I (COG0302; EC 3.5.4.16): KFF03_RS06670 (WP_255859989.1, 183 aa)
  GTP + H2O = 7,8-dihydroneopterin 3'-triphosphate + formate + H(+)
- NIF3, GTP cyclohydrolase II (COG0327; EC 3.5.4.16): KFF03_RS01645 (WP_255858538.1, 251 aa)
  GTP + H2O = 7,8-dihydroneopterin 3'-triphosphate + formate + H(+)
- PhoA, Alkaline phosphatase (COG1785; EC 3.1.3.1): KFF03_RS02725 (WP_255858745.1, 561 aa), KFF03_RS14855 (WP_255857696.1, 539 aa), KFF03_RS14860 (WP_255857697.1, 514 aa)
  a phosphate monoester + H2O = an alcohol + phosphate
- FolB, Dihydroneopterin aldolase (COG1539; EC 4.1.2.25): KFF03_RS04180 (WP_255859084.1, 122 aa)
  7,8-dihydroneopterin = 6-hydroxymethyl-7,8-dihydropterin + glycolaldehyde
- FolK, 7,8-dihydro-6-hydroxymethylpterin-pyrophosphokinase (COG0801; EC 2.7.6.3): KFF03_RS02485 (WP_255858697.1, 164 aa), KFF03_RS04185 (WP_255859086.1, 164 aa), KFF03_RS12280 (WP_255857214.1, 131 aa)
  6-hydroxymethyl-7,8-dihydropterin + ATP = (7,8-dihydropterin-6-yl)methyl diphosphate + AMP + H(+)
- FolP, Dihydropteroate synthase (COG0294; EC 2.5.1.15): KFF03_RS03045 (WP_255858819.1, 307 aa)
  (7,8-dihydropterin-6-yl)methyl diphosphate + 4-aminobenzoate = 7,8-dihydropteroate + diphosphate
- FolC, Folylpolyglutamate synthase/Dihydrofolate synthase (COG0285; EC 6.3.2.12;EC 6.3.2.17): KFF03_RS07955 (WP_255860527.1, 421 aa)
  7,8-dihydropteroate + L-glutamate + ATP = 7,8-dihydrofolate + ADP + phosphate + H(+); (6S)-5,6,7,8-tetrahydrofolyl-(gamma-L-Glu)(n) + L-glutamate + ATP = (6S)-5,6,7,8-tetrahydrofolyl-(gamma-L-Glu)(n+1) + ADP + phosphate + H(+)
- FolA, Dihydrofolate reductase (COG0262; EC 1.5.1.3): KFF03_RS16965 (WP_255858107.1, 171 aa)
  (6S)-5,6,7,8-tetrahydrofolate + NADP(+) = 7,8-dihydrofolate + NADPH + H(+)
Not found in this genome: FolE2 (COG1469)
